Molybdopterin biosynthesis in Nitratidesulfovibrio vulgaris Hildenborough

Genome GCF_000195755.1 (Thermodesulfobacteriota); 10 of 12 orthologous groups present.

- ModA, ABC-type molybdate transport system, periplasmic component (COG0725): DVU_RS00865 (WP_010937488.1, 269 aa)
- ModB, ABC-type molybdate transport system, permease component (COG4149): DVU_RS00880 (WP_010937491.1, 233 aa)
- MoaA, GTP 3',8-cyclase MoaA (COG2896; EC 4.1.99.22): DVU_RS02770 (WP_010937883.1, 341 aa)
  GTP + AH2 + S-adenosyl-L-methionine = (8S)-3',8-cyclo-7,8-dihydroguanosine 5'-triphosphate + 5'-deoxyadenosine + L-methionine + A + H(+)
- MoaC, Molybdenum cofactor biosynthesis enzyme MoaC (COG0315; EC 4.6.1.17): DVU_RS01435 (WP_223295154.1, 161 aa)
  (8S)-3',8-cyclo-7,8-dihydroguanosine 5'-triphosphate = cyclic pyranopterin phosphate + diphosphate
- MoaE, Molybdopterin synthase catalytic subunit MoaE (COG0314; EC 2.8.1.12): DVU_RS10440 (WP_010939487.1, 120 aa)
  2 [molybdopterin-synthase sulfur-carrier protein]-C-terminal-Gly-aminoethanethioate + cyclic pyranopterin phosphate + H2O = molybdopterin + 2 [molybdopterin-synthase sulfur-carrier protein]-C-terminal Gly-Gly + 2 H(+)
- MobA, Molybdopterin-guanine dinucleotide biosynthesis protein A (COG0746; EC 2.7.7.77): DVU_RS02765 (WP_010937882.1, 222 aa)
  Mo-molybdopterin + GTP + H(+) = Mo-molybdopterin guanine dinucleotide + diphosphate
- MobB, Molybdopterin-guanine dinucleotide biosynthesis adapter protein (COG1763): DVU_RS02815 (WP_010937892.1, 246 aa)
- ThiF, Molybdopterin biosynthesis adenylyltransferase (COG0476; EC 2.7.7.80): DVU_RS03060 (WP_014524260.1, 279 aa), DVU_RS09870 (WP_010939369.1, 213 aa), DVU_RS16045 (WP_011176612.1, 989 aa)
  [molybdopterin-synthase sulfur-carrier protein]-C-terminal Gly-Gly + ATP + H(+) = [molybdopterin-synthase sulfur-carrier protein]-C-terminal Gly-Gly-AMP + diphosphate
- MoeA, Molybdopterin Mo-transferase (COG0303; EC 2.10.1.1): DVU_RS00855 (WP_010937486.1, 543 aa), DVU_RS04510 (WP_010938250.1, 445 aa), DVU_RS07355 (WP_010938852.1, 339 aa), DVU_RS14055 (WP_010940249.1, 650 aa)
  adenylyl-molybdopterin + molybdate = Mo-molybdopterin + AMP + H(+)
- MoaB, Molybdopterin adenylyltransferase MoaB/MogA (COG0521; EC 2.7.7.75): DVU_RS04595 (WP_010938270.1, 259 aa)
  molybdopterin + ATP + H(+) = adenylyl-molybdopterin + diphosphate
Not found in this genome: ModC (COG4148), MoaD (COG1977)
